L-tryptophan biosynthesis in Actinomadura rubrisoli

Class: Amino-acid biosynthesis. Proteins placed by automatic annotation (unreviewed entries).

Sub-pathway: L-tryptophan from chorismate
Step 1 of 5: anthranilate synthase (EC 4.1.3.27). Genes: E1298_08920 (A0A4R5C3Y7)
  chorismate + L-glutamine = anthranilate + pyruvate + L-glutamate + H(+) [RHEA:21732]
Step 2 of 5: anthranilate phosphoribosyltransferase (EC 2.4.2.18). Genes: trpD (E1298_27495, A0A4V2YUZ8)
  N-(5-phospho-beta-D-ribosyl)anthranilate + diphosphate = 5-phospho-alpha-D-ribose 1-diphosphate + anthranilate [RHEA:11768]
Step 4 of 5: indole-3-glycerol-phosphate synthase (EC 4.1.1.48). Genes: trpC (E1298_39655, A0A4R5A904)
  1-(2-carboxyphenylamino)-1-deoxy-D-ribulose 5-phosphate + H(+) = (1S,2R)-1-C-(indol-3-yl)glycerol 3-phosphate + CO2 + H2O [RHEA:23476]
Step 5 of 5: tryptophan synthase (EC 4.2.1.20). Genes: trpB (E1298_39650, A0A4R5A5A9), trpA (E1298_39645, A0A4R5ABM0)
  (1S,2R)-1-C-(indol-3-yl)glycerol 3-phosphate + L-serine = D-glyceraldehyde 3-phosphate + L-tryptophan + H2O [RHEA:10532]
